MapMan bin: RNA processing > pre-mRNA splicing > U2-type-intron-specific major spliceosome > U2 small nuclear ribonucleoprotein particle (snRNP) > pre-mRNA splicing factor (SPF30)
Species: Pisum sativum
Database: MapMan bin assignment (PLAZA 5.0)
Identifier: 16.2.1.2.6
Parent bin: RNA processing > pre-mRNA splicing > U2-type-intron-specific major spliceosome > U2 small nuclear ribonucleoprotein particle (snRNP)

Genes assigned to this bin (1):
- Psat4g000960
